Lipoprotein biosynthesis (N-acyl transfer) in Streptomyces typhae

Class: Protein modification. Proteins placed by automatic annotation (unreviewed entries).

Member: apolipoprotein N-acyltransferase (EC 2.3.1.269). Genes: lnt (GPA10_23935, A0A6L6X1M0), lnt (GPA10_26745, A0A6L6X3A1)
  N-terminal S-1,2-diacyl-sn-glyceryl-L-cysteinyl-[lipoprotein] + a glycerophospholipid = N-acyl-S-1,2-diacyl-sn-glyceryl-L-cysteinyl-[lipoprotein] + a 2-acyl-sn-glycero-3-phospholipid + H(+) [RHEA:48228]
